Glutathione metabolism in Coccomyxa subellipsoidea C-169

Class: Sulfur metabolism. Proteins placed by automatic annotation (unreviewed entries).

Member: gamma-glutamyltransferase (EC 2.3.2.2); glutathione gamma-glutamate hydrolase (EC 3.4.19.13). Genes: COCSUDRAFT_13642 (I0Z3X6)
  an N-terminal (5-L-glutamyl)-[peptide] + an alpha-amino acid = 5-L-glutamyl amino acid + an N-terminal L-alpha-aminoacyl-[peptide] [RHEA:23904]
  glutathione + H2O = L-cysteinylglycine + L-glutamate [RHEA:28807]
  an S-substituted glutathione + H2O = an S-substituted L-cysteinylglycine + L-glutamate [RHEA:59468]
